Lipid A biosynthesis in Poseidonibacter parvus LPB0137

Genome GCF_001956695.1 (Campylobacterota); 9 of 9 orthologous groups present.

- LpxA, Acyl-[acyl carrier protein]--UDP-N-acetylglucosamine O-acyltransferase (COG1043; EC 2.3.1.129): LPB137_RS13530 (WP_076088969.1, 260 aa)
- LpxC, UDP-3-O-acyl-N-acetylglucosamine deacetylase (COG0774; EC 3.5.1.108): LPB137_RS01895 (WP_076083642.1, 301 aa)
- LpxD, UDP-3-O-[3-hydroxymyristoyl] glucosamine N-acyltransferase (COG1044; EC 2.3.1.191): LPB137_RS07525 (WP_076086536.1, 315 aa)
- LpxB, Lipid A disaccharide synthetase (COG0763; EC 2.4.1.182): LPB137_RS13520 (WP_076088965.1, 347 aa)
- LpxK, Tetraacyldisaccharide-1-P 4'-kinase (Lipid A 4'-kinase) (COG1663; EC 2.7.1.130): LPB137_RS08140 (WP_076086858.1, 314 aa)
- KdsA, 3-deoxy-D-manno-octulosonic acid (KDO) 8-phosphate synthase (COG2877; EC 2.5.1.55): LPB137_RS10135 (WP_076087647.1, 266 aa)
- KdsB, CMP-2-keto-3-deoxyoctulosonic acid synthetase (COG1212; EC 2.7.7.38): LPB137_RS07030 (WP_076086261.1, 241 aa), LPB137_RS11870 (WP_076088327.1, 775 aa)
- KdtA, 3-deoxy-D-manno-octulosonic-acid transferase (COG1519; EC 2.4.99.12;EC 2.4.99.13): LPB137_RS11425 (WP_076088172.1, 383 aa)
- LpxP, Palmitoleoyl-ACP: Kdo2-lipid-IV acyltransferase (COG1560; EC 2.3.1.242): LPB137_RS09930 (WP_076087585.1, 301 aa)
